Organism: Haploplasma axanthum. Proteins placed by automatic annotation (unreviewed entries).

Sub-pathway: protein N(6)-(lipoyl)lysine from lipoate
Step 1 of 2: lipoate--protein ligase (EC 6.3.1.20). Genes: lplA (NCTC10138_01285, A0A449BEN6)
  L-lysyl-[lipoyl-carrier protein] + (R)-lipoate + ATP = N(6)-[(R)-lipoyl]-L-lysyl-[lipoyl-carrier protein] + AMP + diphosphate + H(+) [RHEA:49288]

Pathway: protein lipoylation via exogenous pathway (protein modification) in Haploplasma axanthum.
